One subsystem of AGORA2 Lachnospiraceae nov ERR2221183, a genome-scale metabolic model of Lachnospiraceae nov ERR2221183, version 2.01: 16 reactions and 20 genes.
Reactions are grouped by the subsystem they have in other AGORA2 strains.

1. 5-deoxyadenosine nuclosidase
   5-Deoxyadenosine + H2O -> 5-deoxyribose + Adenine  (cytoplasm)

2. acetylornithine transaminase, EC 2.6.1.11
   N(2)-acetyl-L-ornithine + 2-Oxoglutarate <-> 2-acetamido-5-oxopentanoate + L-glutamate  (cytoplasm)
   Genes: ERR2221183.contigs.RAST.CDS.4554
   MetaNetX MNXR30610

3. glutamate 5-kinase, EC 2.7.2.11
   ATP + L-glutamate -> ADP + L-Glutamate 5-phosphate  (cytoplasm)
   Genes: ERR2221183.contigs.RAST.CDS.4412
   MetaNetX MNXR32778

4. Glutamate-5-semialdehyde dehydrogenase, reversible, EC 1.2.1.41
   L-Glutamate 5-phosphate + H+ + NADPH <-> L-Glutamate 5-semialdehyde + NADP+ + phosphate  (cytoplasm)
   Genes: ERR2221183.contigs.RAST.CDS.4414
   MetaNetX MNXR2454

5. ornithine transacetylase, EC 2.3.1.35
   N(2)-acetyl-L-ornithine + L-glutamate <-> N-acetyl-L-glutamate(2-) + Ornithine  (cytoplasm)
   Genes: ERR2221183.contigs.RAST.CDS.4552
   MetaNetX MNXR32051

6. acetylglutamate kinase, EC 2.7.2.8
   N-acetyl-L-glutamate(2-) + ATP -> N-acetyl-L-gamma-glutamyl phosphate(3-) + ADP  (cytoplasm)
   Genes: ERR2221183.contigs.RAST.CDS.4553
   MetaNetX MNXR382

7. arginine decarboxylase, EC 4.1.1.19
   L-arginine + H+ -> agmatinium(2+) + CO2  (cytoplasm)
   Genes: ERR2221183.contigs.RAST.CDS.3666
   MetaNetX MNXR778

8. Agmantine deiminase, EC 3.5.3.12
   agmatinium(2+) + H2O -> N-Carbamoylputrescine + Ammonium  (cytoplasm)
   Genes: ERR2221183.contigs.RAST.CDS.4758
   MetaNetX MNXR81576

9. Carbamate kinase
   ATP + CO2 + Ammonium -> ADP + Carbamoyl phosphate + 2 H+  (cytoplasm)
   Genes: ERR2221183.contigs.RAST.CDS.4759 or ERR2221183.contigs.RAST.CDS.725 or ERR2221183.contigs.RAST.CDS.2562

10. L-Erythro-4-Hydroxyglutamate:2-Oxoglutarate Aminotransferase, EC 2.6.1.1
   2-Oxoglutarate + erythro-4-hydroxy-L-glutamate(1-) -> 4-hydroxy-2-oxoglutarate(2-) + L-glutamate  (cytoplasm)
   Genes: ERR2221183.contigs.RAST.CDS.2087 or ERR2221183.contigs.RAST.CDS.3353 or ERR2221183.contigs.RAST.CDS.5551 or ERR2221183.contigs.RAST.CDS.5229
   MetaNetX MNXR33771

11. 2-dehydro-3-deoxy-phosphogluconate aldolase, EC 4.1.2.14
   4-hydroxy-2-oxoglutarate(2-) <-> glyoxylate + Pyruvate  (cytoplasm)
   Genes: ERR2221183.contigs.RAST.CDS.2189 and ERR2221183.contigs.RAST.CDS.2189
   MetaNetX MNXR1487

12. methylthioadenosine nucleosidase, EC 3.2.2.16
   5-Methylthioadenosine + H2O -> 5-Methylthio-D-ribose + Adenine  (cytoplasm)
   Genes: (ERR2221183.contigs.RAST.CDS.605 or ERR2221183.contigs.RAST.CDS.967) and (ERR2221183.contigs.RAST.CDS.967 or ERR2221183.contigs.RAST.CDS.605)
   MetaNetX MNXR3638

13. 5-methylthioribose kinase, EC 2.7.1.100
   5-Methylthio-D-ribose + ATP -> 5-Methylthio-5-deoxy-D-ribose 1-phosphate + ADP + H+  (cytoplasm)
   Genes: ERR2221183.contigs.RAST.CDS.5370
   MetaNetX MNXR3651

14. 5-Methylthioribose-1-Phosphate Isomerase, EC 5.3.1.23
   5-Methylthio-5-deoxy-D-ribose 1-phosphate <-> 5-Methylthio-5-deoxy-D-ribulose 1-phosphate  (cytoplasm)
   Genes: ERR2221183.contigs.RAST.CDS.5369
   Rhea 19992; KEGG R04420; MetaNetX MNXR101759

15. L-ProlineNADP+ 5-oxidoreductase, EC 1.5.1.2
   NADP+ + L-proline <-> 1-Pyrroline-5-carboxylate + 2 H+ + NADPH  (cytoplasm)
   Genes: ERR2221183.contigs.RAST.CDS.4166
   MetaNetX MNXR7299

16. L-ProlineNAD+ 5-Oxidoreductase, EC 1.5.1.2, 1.5.99.8
   NAD+ + L-proline -> 1-Pyrroline-5-carboxylate + 2 H+ + NADH  (cytoplasm)
   Genes: ERR2221183.contigs.RAST.CDS.4166
   Rhea 14108; KEGG R01248; MetaNetX MNXR102303

Subsystem: Arginine and proline metabolism